Ubiquinone biosynthesis in Aliidiomarina haloalkalitolerans

Class: Cofactor biosynthesis. Proteins placed by automatic annotation (unreviewed entries).

Member: chorismate lyase (EC 4.1.3.40). Genes: ubiC (CWE06_04525, A0A432VVH3)
  chorismate = 4-hydroxybenzoate + pyruvate [RHEA:16505]
Member: 4-hydroxybenzoate polyprenyltransferase (EC 2.5.1.39). Genes: ubiA (CWE06_04530, A0A432VVJ8)
  all-trans-octaprenyl diphosphate + 4-hydroxybenzoate = 4-hydroxy-3-(all-trans-octaprenyl)benzoate + diphosphate [RHEA:27782]
Member: 2-methoxy-6-polyprenyl-1,4-benzoquinol methylase (EC 2.1.1.201); demethylmenaquinone methyltransferase (EC 2.1.1.163). Genes: ubiE (CWE06_06370, A0A432VUZ0)
  a 2-methoxy-6-(all-trans-polyprenyl)benzene-1,4-diol + S-adenosyl-L-methionine = a 5-methoxy-2-methyl-3-(all-trans-polyprenyl)benzene-1,4-diol + S-adenosyl-L-homocysteine + H(+) [RHEA:28286]
  a 2-demethylmenaquinol + S-adenosyl-L-methionine = a menaquinol + S-adenosyl-L-homocysteine + H(+) [RHEA:42640]
Member: 4-hydroxy-3-polyprenylbenzoate decarboxylase (EC 4.1.1.98). Genes: ubiD (CWE06_06440, A0A432VUQ5)
  a 4-hydroxy-3-(all-trans-polyprenyl)benzoate + H(+) = a 2-(all-trans-polyprenyl)phenol + CO2 [RHEA:41680]
Member: 3-demethylubiquinol 3-O-methyltransferase (EC 2.1.1.64); 2-polyprenyl-6-hydroxyphenol methylase (EC 2.1.1.222). Genes: ubiG (CWE06_06075, A0A432VUR7), ubiG (CWE06_02450, A0A432VYI7)
  a 3-demethylubiquinol + S-adenosyl-L-methionine = a ubiquinol + S-adenosyl-L-homocysteine + H(+) [RHEA:44380]
  a 3-(all-trans-polyprenyl)benzene-1,2-diol + S-adenosyl-L-methionine = a 2-methoxy-6-(all-trans-polyprenyl)phenol + S-adenosyl-L-homocysteine + H(+) [RHEA:31411]
Other members. Genes: CWE06_07565 (A0A432VTW9), CWE06_07570 (A0A432VU10), ubiB (CWE06_06380, A0A432VV40), ubiU (CWE06_05310, A0A432VVV4), ubiV (CWE06_05305, A0A432VW90), ubiK (CWE06_04880, A0A432VWC3), CWE06_03895 (A0A432VZ94)
